Target: Lipa
Organism: Mus musculus (translated from human by orthology)
Evidence: text mining, prediction, high-throughput screens or automatic expansion of pathway diagrams; not curated as such by hand
Identifier: Q9Z0M5
Protein name: Lysosomal acid lipase/cholesteryl ester hydrolase

Text-mined or predicted regulation:
Transcription factors without a cited paper, each regulates transcription of Lipa: Cebpa, Ets1 [ARACNe-GTEx, PAZAR, DoRothEA confidence D]; Ctcf, Esr1, Foxa1, Gata2, Hnf4a, Mitf, Tfap2c [PAZAR, DoRothEA confidence D]; Fos, Gata3 [HOCOMOCO, PAZAR, DoRothEA confidence C]; Nfyb [HOCOMOCO, ReMap, DoRothEA confidence C]; Nrf1, Snapc4, Znf750 [ReMap, DoRothEA confidence D]; Ppard [RegNetwork, TRED, DoRothEA confidence D]; Stat1 [PAZAR, ReMap, DoRothEA confidence B]